L-valine biosynthesis in Arcobacter acticola

Class: Amino-acid biosynthesis. Proteins placed by automatic annotation (unreviewed entries).

Sub-pathway: L-valine from pyruvate
Step 1 of 4: acetolactate synthase (EC 2.2.1.6). Genes: ilvI (AACT_1580, A0A6M8EJS2), ilvH (AACT_1579, A0A6M8EW54)
  2 pyruvate + H(+) = (2S)-2-acetolactate + CO2 [RHEA:25249]
Step 2 of 4: ketol-acid reductoisomerase (NADP(+)) (EC 1.1.1.86); ketol-acid reductoisomerase [NAD(P)(+)] (EC 1.1.1.383). Genes: ilvC (AACT_0415, A0A6M8ESW7)
  (2R)-2,3-dihydroxy-3-methylbutanoate + NADP(+) = (2S)-2-acetolactate + NADPH + H(+) [RHEA:22068]
  (2R,3R)-2,3-dihydroxy-3-methylpentanoate + NADP(+) = (S)-2-ethyl-2-hydroxy-3-oxobutanoate + NADPH + H(+) [RHEA:13493]
Step 3 of 4: dihydroxy-acid dehydratase (EC 4.2.1.9). Genes: ilvD (AACT_2780, A0A6M8F3J4)
  (2R,3R)-2,3-dihydroxy-3-methylpentanoate = (S)-3-methyl-2-oxopentanoate + H2O [RHEA:27694]
  (2R)-2,3-dihydroxy-3-methylbutanoate = 3-methyl-2-oxobutanoate + H2O [RHEA:24809]
Step 4 of 4: branched-chain-amino-acid transaminase (EC 2.6.1.42). Genes: ilvE (AACT_0186, A0A6M8EFN2)
  L-isoleucine + 2-oxoglutarate = (S)-3-methyl-2-oxopentanoate + L-glutamate [RHEA:24801]
  L-leucine + 2-oxoglutarate = 4-methyl-2-oxopentanoate + L-glutamate [RHEA:18321]
  L-valine + 2-oxoglutarate = 3-methyl-2-oxobutanoate + L-glutamate [RHEA:24813]
